GDP-L-fucose biosynthesis via de novo pathway in Fonticella tunisiensis

Class: Nucleotide-sugar biosynthesis. Proteins placed by automatic annotation (unreviewed entries).

Sub-pathway: GDP-L-fucose from GDP-alpha-D-mannose
Step 2 of 2: GDP-L-fucose synthase (EC 1.1.1.271). Genes: fcl (EDD71_13610, A0A4R7K4H0), fcl (EDD71_10927, A0A4R7KQZ5)
  GDP-beta-L-fucose + NADP(+) = GDP-4-dehydro-alpha-D-rhamnose + NADPH + H(+) [RHEA:18885]
